Organism: Citrus clementina
Source: MapMan bin assignment (PLAZA 5.0)

Component (1):
LOC18043867

Component (1):
LOC18036169

MapMan bin: Cell cycle organisation > mitosis and meiosis > meiotic recombination > meiotic crossover > class II interference-insensitive crossover pathway > MUS81-dependent pathway > MUS81-EME1 Holliday junction cleavage heterodimer
Identifier: 13.3.5.5.2.1.1
Parent bin: Cell cycle organisation > mitosis and meiosis > meiotic recombination > meiotic crossover > class II interference-insensitive crossover pathway > MUS81-dependent pathway
Child terms with annotated genes: Cell cycle organisation > mitosis and meiosis > meiotic recombination > meiotic crossover > class II interference-insensitive crossover pathway > MUS81-dependent pathway > MUS81-EME1 Holliday junction cleavage heterodimer > component MUS81 (1); Cell cycle organisation > mitosis and meiosis > meiotic recombination > meiotic crossover > class II interference-insensitive crossover pathway > MUS81-dependent pathway > MUS81-EME1 Holliday junction cleavage heterodimer > component EME1 (1)
